One subsystem of EMBL GEMs Bacillus dakarensis Marseille P3515, a genome-scale metabolic model of Bacillus dakarensis Marseille P3515: 11 reactions and 18 genes.
The model file names no subsystems; reactions are grouped by the subsystem or pathway that their identifiers have in BiGG, VMH, KEGG or MetaCyc, so a group may be only a fragment of its pathway.

reaction | equation | compartment | EC | gene rule | PMID
Acetate kinase | Acetate + ATP <=> Acetyl phosphate + ADP | cytosol | 2.7.2.15 | WP_077214243.1 | -
Phosphotransacetylase | Acetyl-CoA + Phosphate <=> Acetyl phosphate + CoA | cytosol | 2.3.1.8 | WP_077215113.1 | -
Acetyl-CoA synthetase | Acetate + ATP + CoA => Acetyl-CoA + AMP + Diphosphate | cytosol | 6.2.1.1 | WP_077211753.1 or WP_077213443.1 or WP_077213454.1 or WP_077214267.1 or (WP_077214251.1 and WP_077215465.1) | -
Acetaldehyde dehydrogenase (acetylating) | Acetaldehyde + CoA + NAD+ <=> Acetyl-CoA + H+ + NADH | cytosol | 1.2.1.10 | WP_077212238.1 or WP_077213182.1 | -
Succinyl-CoA:acetate CoA transferase | Acetate + Succinyl-CoA <=> Acetyl-CoA + Succinate | cytosol | 2.8.3.18 | WP_077210808.1 | -
Aldose reductase (acetol) | Acetol + H+ + NADPH => (S)-Propane-1,2-diol + NADP+ | cytosol | - | - | -
Oxaloacetate decarboxylase | H+ + Oxaloacetate => CO2 + Pyruvate | cytosol | 4.1.1.3 | WP_077213077.1 | -
Pyruvate formate lyase | CoA + Pyruvate => Acetyl-CoA + Formate | cytosol | 2.3.1.54 | WP_077213362.1 | -
Pyruvate Oxidase (2) | H+ + H2O + 1.5 O2 + Phosphate + Pyruvate => Acetyl phosphate + CO2 + 2 Hydrogen peroxide | cytosol | - | WP_077211744.1 | -
Alcohol dehydrogenase  reverse rxn  acetaldehyde   ethanol | Acetaldehyde + H+ + NADH => Ethanol + NAD+ | cytosol | 1.1.1.71 | WP_077210842.1 or WP_077213062.1 or WP_077215284.1 | -
Alcohol dehydrogenase (ethanol) | Ethanol + NAD+ <=> Acetaldehyde + H+ + NADH | cytosol | 1.1.1.71 | WP_077210842.1 or WP_077212550.1 or WP_077213062.1 or WP_077213182.1 or WP_077215284.1 | -

Genes: WP_077212238.1, WP_077213182.1, WP_077214243.1, WP_077211753.1, WP_077213443.1, WP_077213454.1, WP_077214267.1, WP_077214251.1, WP_077215465.1, WP_077210842.1, WP_077213062.1, WP_077215284.1, WP_077212550.1, WP_077213077.1, WP_077213362.1, WP_077211744.1, WP_077215113.1, WP_077210808.1

Subsystem: Pyruvate metabolism